A KEGG organism pathway
Organism: Ceratitis capitata (Mediterranean fruit fly) (Eukaryotes > Animals > Insects > Diptera)
Projected from a reference pathway through KEGG orthologs, so not all of it need apply to this organism.

Reaction sequence 1:
Step 1: 1-Phosphatidyl-D-myo-inositol => 1-Phosphatidyl-1D-myo-inositol 4-phosphate. ATP + 1-Phosphatidyl-D-myo-inositol <=> ADP + 1-Phosphatidyl-1D-myo-inositol 4-phosphate (R03361, EC 2.7.1.67). Catalysed by phosphatidylinositol 4-kinase A: Pi4KIIIalpha (101462797); phosphatidylinositol 4-kinase type 2: Pi4KIIalpha (101455926).
Step 2: 1-Phosphatidyl-1D-myo-inositol 4-phosphate => 1-Phosphatidyl-D-myo-inositol 4,5-bisphosphate. ATP + 1-Phosphatidyl-1D-myo-inositol 4-phosphate <=> ADP + 1-Phosphatidyl-D-myo-inositol 4,5-bisphosphate (R03469, EC 2.7.1.68). Catalysed by 1-phosphatidylinositol-4-phosphate 5-kinase: sktl (101458751), PIP5K59B (101454153).
Step 3: 1-Phosphatidyl-D-myo-inositol 4,5-bisphosphate => D-myo-Inositol 1,4,5-trisphosphate. 1-Phosphatidyl-D-myo-inositol 4,5-bisphosphate + H2O <=> D-myo-Inositol 1,4,5-trisphosphate + 1,2-Diacyl-sn-glycerol (R03435, EC 3.1.4.11). Catalysed by phosphatidylinositol phospholipase C, gamma-1: sl (101461358); phosphatidylinositol phospholipase C, beta: Plc21C (101454244), norpA (101450615).
Step 4: D-myo-Inositol 1,4,5-trisphosphate => 1D-myo-Inositol 1,3,4,5-tetrakisphosphate. ATP + D-myo-Inositol 1,4,5-trisphosphate <=> ADP + 1D-myo-Inositol 1,3,4,5-tetrakisphosphate (R03433, EC 2.7.1.127). Catalysed by 1D-myo-inositol-triphosphate 3-kinase: IP3K1 (101459239), 101458577.

Reaction sequence 2:
Step 1: 1D-myo-Inositol 1,3,4,5-tetrakisphosphate => 1D-myo-Inositol 1,3,4-trisphosphate. 1D-myo-Inositol 1,3,4,5-tetrakisphosphate + H2O <=> 1D-myo-Inositol 1,3,4-trisphosphate + Orthophosphate (R03430, EC 3.1.3.56). Catalysed by inositol polyphosphate 5-phosphatase INPP5A: 5PtaseI (101459694); inositol polyphosphate 5-phosphatase INPP5J/K: 101461380.
Step 2: 1D-myo-Inositol 1,3,4-trisphosphate => D-myo-Inositol 3,4-bisphosphate. 1D-myo-Inositol 1,3,4-trisphosphate + H2O <=> D-myo-Inositol 3,4-bisphosphate + Orthophosphate (R03427, EC 3.1.3.57). Catalysed by inositol polyphosphate 1-phosphatase: Ipp (101448467).
Step 3: D-myo-Inositol 3,4-bisphosphate => 1D-myo-Inositol 3-phosphate. D-myo-Inositol 3,4-bisphosphate + H2O <=> 1D-myo-Inositol 3-phosphate + Orthophosphate (R04372, EC 3.1.3.66). Catalysed by inositol polyphosphate-4-phosphatase: 101458989.
Step 4: 1D-myo-Inositol 3-phosphate => myo-Inositol. 1D-myo-Inositol 3-phosphate + H2O <=> myo-Inositol + Orthophosphate (R01187, EC 3.1.3.25). Catalysed by myo-inositol-1(or 4)-monophosphatase: 101453989, 105664664, 101461854, 101462033, 101462210.

Reaction sequence 3 (genes listed for only part of it):
Step 1: 1D-myo-Inositol 1,3,4-trisphosphate => 1D-myo-Inositol 1,3,4,6-tetrakisphosphate. Reaction R03429. No gene is listed for this step.
Step 2: 1D-myo-Inositol 1,3,4,6-tetrakisphosphate => 1D-myo-Inositol 1,3,4,5,6-pentakisphosphate. ATP + 1D-myo-Inositol 1,3,4,6-tetrakisphosphate <=> ADP + 1D-myo-Inositol 1,3,4,5,6-pentakisphosphate (R03478, EC 2.7.1.140). Catalysed by inositol-polyphosphate multikinase: Ipk2 (101458418).
Step 3: 1D-myo-Inositol 1,3,4,5,6-pentakisphosphate => Phytic acid. Phytic acid + ADP <=> 1D-myo-Inositol 1,3,4,5,6-pentakisphosphate + ATP (R05202, EC 2.7.1.158). Catalysed by inositol-pentakisphosphate 2-kinase: Ipk1 (101457201).

Further reactions:
  1-Phosphatidyl-D-myo-inositol => Inositol 1-phosphate. 1-Phosphatidyl-D-myo-inositol + H2O <=> Inositol 1-phosphate + 1,2-Diacyl-sn-glycerol (R03332, EC 3.1.4.11). Catalysed by phosphatidylinositol phospholipase C, gamma-1: sl; phosphatidylinositol phospholipase C, beta: Plc21C, norpA.
  Inositol 1-phosphate => myo-Inositol. Inositol 1-phosphate + H2O <=> myo-Inositol + Orthophosphate (R01185, EC 3.1.3.25). Catalysed by myo-inositol-1(or 4)-monophosphatase: 101453989, 105664664, 101461854, 101462033, 101462210.
  3-Oxopropanoate => Acetyl-CoA. 3-Oxopropanoate + CoA + NAD+ <=> Acetyl-CoA + CO2 + NADH + H+ (R00705, EC 1.2.1.18, 1.2.1.27). Catalysed by malonate-semialdehyde dehydrogenase (acetylating) / methylmalonate-semialdehyde dehydrogenase: 101455693.
  3-Oxopropanoate => Acetyl-CoA. 3-Oxopropanoate + CoA + NADP+ <=> Acetyl-CoA + CO2 + NADPH + H+ (R00706, EC 1.2.1.18). Catalysed by malonate-semialdehyde dehydrogenase (acetylating) / methylmalonate-semialdehyde dehydrogenase: 101455693.
  Glycerone phosphate => D-Glyceraldehyde 3-phosphate. D-Glyceraldehyde 3-phosphate <=> Glycerone phosphate (R01015, EC 5.3.1.1). Catalysed by triosephosphate isomerase (TIM): Tpi (101459801).
  myo-Inositol => D-Glucuronate. myo-Inositol + Oxygen <=> D-Glucuronate + H2O (R01184, EC 1.13.99.1). Catalysed by inositol oxygenase: 101460467.
  myo-Inositol => 1-Phosphatidyl-D-myo-inositol. CDP-diacylglycerol + myo-Inositol <=> CMP + 1-Phosphatidyl-D-myo-inositol (R01802, EC 2.7.8.11). Catalysed by CDP-diacylglycerol--inositol 3-phosphatidyltransferase: Pis (101448597).
  1-Phosphatidyl-D-myo-inositol => 1-Phosphatidyl-1D-myo-inositol 3-phosphate. ATP + 1-Phosphatidyl-D-myo-inositol <=> ADP + 1-Phosphatidyl-1D-myo-inositol 3-phosphate (R03362, EC 2.7.1.137, 2.7.1.154). Catalysed by phosphatidylinositol 3-kinase: Pi3K59F (101461414); phosphatidylinositol-4-phosphate 3-kinase: Pi3K68D (101452404).
  1-Phosphatidyl-D-myo-inositol 4,5-bisphosphate => 1-Phosphatidyl-1D-myo-inositol 4-phosphate. 1-Phosphatidyl-D-myo-inositol 4,5-bisphosphate + H2O <=> 1-Phosphatidyl-1D-myo-inositol 4-phosphate + Orthophosphate (R04404, EC 3.1.3.36). Catalysed by inositol polyphosphate 5-phosphatase INPP5B/F: Ocrl (101455114); inositol polyphosphate 5-phosphatase INPP5E: INPP5E (101454568); synaptojanin: Synj (101458355).
  1-Phosphatidyl-1D-myo-inositol 4-phosphate => 1-Phosphatidyl-1D-myo-inositol 3,4-bisphosphate. ATP + 1-Phosphatidyl-1D-myo-inositol 4-phosphate <=> ADP + 1-Phosphatidyl-1D-myo-inositol 3,4-bisphosphate (R05795, EC 2.7.1.154). Catalysed by phosphatidylinositol-4-phosphate 3-kinase: Pi3K68D.
  1-Phosphatidyl-1D-myo-inositol 3,4-bisphosphate => 1-Phosphatidyl-1D-myo-inositol 3-phosphate. 1-Phosphatidyl-1D-myo-inositol 3,4-bisphosphate + H2O <=> 1-Phosphatidyl-1D-myo-inositol 3-phosphate + Orthophosphate (R07299, EC 3.1.3.66). Catalysed by inositol polyphosphate-4-phosphatase: 101458989.
  1-Phosphatidyl-1D-myo-inositol 3-phosphate => 1-Phosphatidyl-1D-myo-inositol 3,5-bisphosphate. ATP + 1-Phosphatidyl-1D-myo-inositol 3-phosphate <=> ADP + 1-Phosphatidyl-1D-myo-inositol 3,5-bisphosphate (R05802, EC 2.7.1.150). Catalysed by 1-phosphatidylinositol-3-phosphate 5-kinase: fab1 (101457520).
  1-Phosphatidyl-1D-myo-inositol 3,5-bisphosphate => 1-Phosphatidyl-1D-myo-inositol 5-phosphate. 1-Phosphatidyl-1D-myo-inositol 3,5-bisphosphate + H2O <=> 1-Phosphatidyl-1D-myo-inositol 5-phosphate + Orthophosphate (R10928, EC 3.1.3.95). Catalysed by myotubularin-related protein 1/2: mtm (101458479); myotubularin-related protein 3/4: 101450524; myotubularin-related protein 6/7/8: Mtmr6 (101448555); myotubularin-related protein 14: EDTP (101453693).
  1-Phosphatidyl-D-myo-inositol 4,5-bisphosphate => Phosphatidylinositol-3,4,5-trisphosphate. ATP + 1-Phosphatidyl-D-myo-inositol 4,5-bisphosphate <=> ADP + Phosphatidylinositol-3,4,5-trisphosphate (R04545, EC 2.7.1.153). Catalysed by phosphatidylinositol-4,5-bisphosphate 3-kinase catalytic subunit alpha/beta/delta: Pi3K92E (101453007).
  Phosphatidylinositol-3,4,5-trisphosphate => 1-Phosphatidyl-1D-myo-inositol 3,4-bisphosphate. Phosphatidylinositol-3,4,5-trisphosphate + H2O <=> 1-Phosphatidyl-1D-myo-inositol 3,4-bisphosphate + Orthophosphate (R09827, EC 3.1.3.36). Catalysed by inositol polyphosphate 5-phosphatase INPP5B/F: Ocrl; inositol polyphosphate 5-phosphatase INPP5E: INPP5E; synaptojanin: Synj.
  1-Phosphatidyl-1D-myo-inositol 3,5-bisphosphate => 1-Phosphatidyl-1D-myo-inositol 3-phosphate. 1-Phosphatidyl-1D-myo-inositol 3,5-bisphosphate + H2O <=> 1-Phosphatidyl-1D-myo-inositol 3-phosphate + Orthophosphate (R12124, EC 3.1.3.-). Catalysed by phosphatidylinositol 3,5-bisphosphate 5-phosphatase: FIG4 (101459057).
  1-Phosphatidyl-1D-myo-inositol 4-phosphate => 1-Phosphatidyl-D-myo-inositol. 1-Phosphatidyl-1D-myo-inositol 4-phosphate + H2O <=> 1-Phosphatidyl-D-myo-inositol + Orthophosphate (R11680, EC 3.1.3.-). Catalysed by phosphatidylinositol 4-phosphatase: Sac1 (101449551); phosphatidylinositol 4-phosphatase: sp3 (101450994).
  D-myo-Inositol 1,4,5-trisphosphate => 1D-myo-Inositol 1,4-bisphosphate. D-myo-Inositol 1,4,5-trisphosphate + H2O <=> 1D-myo-Inositol 1,4-bisphosphate + Orthophosphate (R03394, EC 3.1.3.56). Catalysed by inositol polyphosphate 5-phosphatase INPP5A: 5PtaseI; inositol polyphosphate 5-phosphatase INPP5J/K: 101461380.
  1D-myo-Inositol 1,4-bisphosphate => myo-Inositol 4-phosphate. 1D-myo-Inositol 1,4-bisphosphate + H2O <=> myo-Inositol 4-phosphate + Orthophosphate (R03393, EC 3.1.3.57). Catalysed by inositol polyphosphate 1-phosphatase: Ipp.
  myo-Inositol 4-phosphate => myo-Inositol. myo-Inositol 4-phosphate + H2O <=> myo-Inositol + Orthophosphate (R01186, EC 3.1.3.25). Catalysed by myo-inositol-1(or 4)-monophosphatase: 101453989, 105664664, 101461854, 101462033, 101462210.
  D-myo-Inositol 1,4,5-trisphosphate => 1D-myo-Inositol 1,4,5,6-tetrakisphosphate. ATP + D-myo-Inositol 1,4,5-trisphosphate <=> ADP + 1D-myo-Inositol 1,4,5,6-tetrakisphosphate (R05800, EC 2.7.1.151). Catalysed by inositol-polyphosphate multikinase: Ipk2.
  1D-myo-Inositol 1,4,5,6-tetrakisphosphate => 1D-myo-Inositol 1,3,4,5,6-pentakisphosphate. ATP + 1D-myo-Inositol 1,4,5,6-tetrakisphosphate <=> ADP + 1D-myo-Inositol 1,3,4,5,6-pentakisphosphate (R05801, EC 2.7.1.151). Catalysed by inositol-polyphosphate multikinase: Ipk2.
  1D-myo-Inositol 1,3,4,5-tetrakisphosphate => D-myo-Inositol 1,4,5-trisphosphate. 1D-myo-Inositol 1,3,4,5-tetrakisphosphate + H2O <=> D-myo-Inositol 1,4,5-trisphosphate + Orthophosphate (R03434, EC 3.1.3.62). Catalysed by multiple inositol-polyphosphate phosphatase / 2,3-bisphosphoglycerate 3-phosphatase: Mipp1 (101453201), Mipp2 (101462872).
  D-Glucose 6-phosphate <=> 1D-myo-Inositol 3-phosphate (R07324, EC 5.5.1.4). Catalysed by myo-inositol-1-phosphate synthase: Inos (101452090).

Compounds on the reference map, across all species:
Acetyl-CoA; D-Glucose 6-phosphate; Glycerone phosphate; D-Glyceraldehyde 3-phosphate; myo-Inositol; D-Glucuronate; 3-Oxopropanoate; D-Tagaturonate; 1,2-Diacyl-sn-glycerol; 2,4,6/3,5-Pentahydroxycyclohexanone; Inositol 1-phosphate; 1-Phosphatidyl-D-myo-inositol; Phytic acid; 1D-myo-Inositol 1,4-bisphosphate; 1D-myo-Inositol 1,3,4-trisphosphate; D-myo-Inositol 1,4,5-trisphosphate; 1D-myo-Inositol 1,3,4,5-tetrakisphosphate; 1-Phosphatidyl-1D-myo-inositol 4-phosphate; 1D-myo-Inositol 1,3,4,5,6-pentakisphosphate; myo-Inositol 4-phosphate; D-Bornesitol; L-Bornesitol; 1D-myo-Inositol 3-phosphate; D-myo-Inositol 1,3-bisphosphate; D-myo-Inositol 3,4-bisphosphate; 3D-3,5/4-Trihydroxycyclohexane-1,2-dione; 1D-myo-Inositol 1,3,4,6-tetrakisphosphate; 1D-myo-Inositol 3,4,5,6-tetrakisphosphate; 1-Phosphatidyl-1D-myo-inositol 3-phosphate; D-myo-Inositol 1,2,4,5,6-pentakisphosphate; Inositol 1,2,3,5,6-pentakisphosphate; 1-Phosphatidyl-D-myo-inositol 4,5-bisphosphate; Phosphatidylinositol-3,4,5-trisphosphate; scyllo-Inositol; 2-Deoxy-5-keto-D-gluconic acid; 2-Deoxy-5-keto-D-gluconic acid 6-phosphate; 1-Phosphatidyl-1D-myo-inositol 3,4-bisphosphate; 1D-myo-Inositol 1,4,5,6-tetrakisphosphate; 1-Phosphatidyl-1D-myo-inositol 3,5-bisphosphate; 1-Phosphatidyl-1D-myo-inositol 5-phosphate; 5-Deoxy-D-glucuronate; CDP-1L-myo-inositol; Bis(1L-myo-inositol)-3,1'-phosphate 1-phosphate; 1D-chiro-Inositol; 1-Keto-D-chiro-inositol; 3-Dehydro-scyllo-inosose; 5-Dehydro-L-gluconate

This pathway is Inositol phosphate metabolism - Ceratitis capitata (Mediterranean fruit fly).
KEGG pathway ccat00562
Class: Metabolism > Carbohydrate metabolism

Modules complete in this genome:
  Inositol phosphate metabolism, PI=> PIP2 => Ins(1,4,5)P3 => Ins(1,3,4,5)P4 (M00130)
  Inositol phosphate metabolism, Ins(1,3,4,5)P4 => Ins(1,3,4)P3 => myo-inositol (M00131)

Related pathways:
  Glycolysis / Gluconeogenesis; Citrate cycle (TCA cycle); Pentose and glucuronate interconversions; Glycerophospholipid metabolism
